Organism: Secale cereale
Source: MapMan bin assignment (PLAZA 5.0)

Genes assigned to this bin (2):
- GWHGASIY034212
- GWHGASIY034216

MapMan bin: RNA biosynthesis > RNA polymerase II-dependent transcription > transcription termination > R-loop removal > plastidial DNA:RNA hybrid helicase (RHON1)
Identifier: 15.3.6.2.4
Parent bin: RNA biosynthesis > RNA polymerase II-dependent transcription > transcription termination > R-loop removal
